# Solute transport > carrier-mediated transport > APC superfamily > NCS-2 family > solute transporter (NAT)

Organism: Trifolium pratense
Source: MapMan bin assignment (PLAZA 5.0)

Genes assigned to this bin (21):
- TPR.G13688
- TPR.G15078
- TPR.G15585
- TPR.G18173
- TPR.G18179
- TPR.G18186
- TPR.G21136
- TPR.G212
- TPR.G27225
- TPR.G29842
- TPR.G30039
- TPR.G32087
- TPR.G32392
- TPR.G33707
- TPR.G37460
- TPR.G40131
- TPR.G40132
- TPR.G4428
- TPR.G6745
- TPR.G8011
- TPR.G9531

Identifier: 24.2.3.3.2
Parent bin: Solute transport > carrier-mediated transport > APC superfamily > NCS-2 family
